# Paenibacillus polymyxa CR1

Carbohydrate-active enzymes of this genome, by CAZy family (locus or protein name [GenBank protein]).
Taxonomy ID: 1429244
Lineage: cellular organisms; Bacteria; Bacillati; Bacillota; Bacilli; Caryophanales; Paenibacillaceae; Paenibacillus; Paenibacillus polymyxa
Glycoside Hydrolases (GH) in 137 proteins; GlycosylTransferases (GT) in 65 proteins; Polysaccharide Lyases (PL) in 11 proteins; Carbohydrate Esterases (CE) in 21 proteins; Carbohydrate-Binding Modules (CBM) in 38 proteins

GH1
  X809_21270 [AHC21497.1]
  X809_26585 [AHC22406.1]
  X809_17095 [AHC20779.1]
  X809_22040 [AHC21644.1]
  X809_20650 [AHC21383.1]
  X809_08850 [AHC19325.1]
  X809_18970 [AHC21102.1]
  X809_11645 [AHC19857.1]
  X809_20755 [AHC21404.1]
  X809_22755 [AHC21758.1]
  X809_11990 [AHC19917.1]
  X809_11665 [AHC19861.1]
  X809_12450 [AHC19993.1]
  X809_12830 [AHC20058.1]
  X809_13075 [AHC20093.1]
  X809_14930 [AHC20384.1]
  X809_22650 [AHC21739.1]
GH2
  X809_00900 [AHC17922.1]
  X809_09615 [AHC19467.1]
  X809_26245 [AHC22343.1]
  X809_12650 [AHC20027.1]
  X809_00780 [AHC17900.1]
  X809_13430 [AHC20138.1]
  X809_02845 [AHC18253.1]
GH3
  X809_01350 [AHC18001.1]
  X809_04425 [AHC18548.1]
  X809_00770 [AHC17899.1]
  X809_05475 [AHC18733.1]
  X809_13270 (fragment) [AHC20112.1]
  X809_13275 [AHC20113.1]
GH3+CBM6
  X809_25755 [AHC22248.1]
GH4
  X809_20870 [AHC21427.1]
  X809_04875 (fragment) [AHC18620.1]
  X809_05105 [AHC18664.1]
GH5
  X809_02830 [AHC18250.1]
  X809_19500 [AHC21187.1]
GH5+CBM3
  X809_19720 [AHC21223.1]
GH5+CBM46
  X809_27405 [AHC22551.1]
GH6+CBM3
  X809_05110 [AHC18665.1]
GH10
  X809_27120 [AHC22510.1]
GH11
  X809_04695 [AHC18598.1]
GH11+CBM36
  X809_05330 [AHC18707.1]
GH13
  X809_01975 [AHC18098.1]
  X809_26225 [AHC22339.1]
  X809_02870 [AHC18258.1]
  X809_12550 [AHC20011.1]
  X809_13715 [AHC20170.1]
GH14+CBM25+CBM25+GH13
  X809_26455 [AHC22381.1]
GH16
  X809_23330 [AHC21866.1]
GH18
  X809_22255 [AHC21668.1]
  X809_01850 [AHC18076.1]
  X809_08220 [AHC19211.1]
GH23
  X809_17705 [AHC20893.1]
  X809_08705 [AHC19299.1]
GH25
  X809_17335 [AHC20821.1]
  X809_05650 [AHC18768.1]
  X809_23765 [AHC21912.1]
GH26
  X809_17280 [AHC20810.1]
  X809_05885 [AHC18806.1]
  X809_12675 [AHC20030.1]
GH27
  X809_11935 [AHC19906.1]
GH28
  X809_17365 [AHC20827.1]
GH30
  X809_04430 [AHC18549.1]
  X809_03005 [AHC18285.1]
GH31
  X809_09735 [AHC19490.1]
GH32
  X809_03310 [AHC18341.1]
  X809_01205 [AHC17974.1]
  X809_23300 [AHC21861.1]
  X809_05480 [AHC18734.1]
  X809_13055 [AHC20090.1]
  X809_13490 [AHC20144.1]
GH32+CBM66+CBM66+CBM38+GH32+CBM66
  X809_13015 [AHC20084.1]
GH35
  X809_02825 [AHC18249.1]
GH36
  X809_03445 [AHC18364.1]
  X809_02520 [AHC18199.1]
  X809_12465 [AHC19994.1]
GH38
  X809_00870 [AHC17916.1]
GH42
  X809_09930 [AHC19529.1]
  X809_03095 [AHC18303.1]
  X809_17015 [AHC20764.1]
  X809_12640 [AHC20025.1]
  X809_13440 [AHC20139.1]
GH43
  X809_01270 [AHC17987.1]
  X809_03925 [AHC18454.1]
  X809_09530 [AHC19451.1]
  X809_09535 [AHC19452.1]
  X809_26200 [AHC22334.1]
  X809_26560 [AHC22401.1]
GH43+CBM13
  X809_08205 [AHC19208.1]
GH43+CBM6+CBM36
  X809_13790 [AHC20180.1]
GH43+CBM91
  X809_17350 [AHC20824.1]
GH44+CBM35+GH26+CBM3
  X809_24615 [AHC22045.1]
GH46
  X809_19175 [AHC21141.1]
GH51
  X809_16525 [AHC20672.1]
  X809_01410 [AHC18012.1]
  X809_00750 [AHC17897.1]
GH52
  X809_26445 [AHC22379.1]
  X809_00800 (fragment) [AHC22608.1]
GH53
  X809_17010 [AHC20763.1]
GH53+CBM61
  X809_13425 [AHC20137.1]
GH65
  X809_00990 [AHC17939.1]
GH67
  X809_26450 [AHC22380.1]
GH68
  X809_03305 [AHC18340.1]
GH74+CBM3
  X809_14465 [AHC20297.1]
GH78
  X809_13265 [AHC20111.1]
  X809_13190 [AHC22789.1]
  X809_18880 [AHC21088.1]
GH81+CBM56
  X809_37860 [AIW41677.1]
GH84
  X809_01520 [AHC18033.1]
GH88
  X809_11345 [AHC19800.1]
GH94
  X809_12275 [AHC19965.1]
  X809_01345 [AHC18000.1]
  4-O-β-D-glucosyl-D-galactose phosphorylase (GGalP; PpGGalP; X809_13280) [AHC20114.1]
GH95
  X809_22760 [AHC21759.1]
GH105
  X809_04080 [AHC18480.1]
  X809_26525 [AHC22394.1]
  X809_03600 [AHC18394.1]
GH112
  X809_04085 [AHC18481.1]
GH115
  X809_17155 [AHC20788.1]
GH120
  X809_12810 [AHC20054.1]
GH127
  X809_00815 [AHC17905.1]
GH130
  X809_26165 [AHC22327.1]
  X809_26140 [AHC22322.1]
GH140
  X809_32230 [AIW40692.1]
  X809_36155 [AIW41377.1]
GH146
  X809_00845 [AHC17911.1]
GH161
  X809_35605 [AIW41278.1]
GT1
  X809_23190 [AHC21841.1]
  X809_23295 [AHC21860.1]
GT2
  X809_21405 [AHC21523.1]
  X809_20965 [AHC21443.1]
  X809_24435 [AHC22014.1]
  X809_02215 [AHC18144.1]
  X809_21210 [AHC21486.1]
  X809_21415 [AHC21525.1]
  X809_05820 [AHC18795.1]
  X809_22845 [AHC21774.1]
  X809_21395 [AHC21521.1]
  X809_24690 [AHC22060.1]
  X809_07675 [AHC19106.1]
  X809_24685 [AHC22059.1]
  X809_22840 [AHC21773.1]
  X809_05845 [AHC18800.1]
  X809_21335 [AHC21510.1]
  X809_20810 [AHC21415.1]
  X809_00710 [AHC17889.1]
  X809_08485 [AHC19256.1]
  X809_01450 [AHC18019.1]
  X809_20825 [AHC21418.1]
  X809_21215 [AHC21487.1]
  X809_21410 [AHC21524.1]
  X809_24480 [AHC22022.1]
  X809_24865 [AHC22086.1]
  X809_24490 [AHC23007.1]
  X809_24850 [AHC23014.1]
  X809_24860 [AHC23016.1]
  X809_24880 [AHC22088.1]
  X809_24855 [AHC23015.1]
  X809_21330 [AHC21509.1]
GT4
  X809_21435 [AHC21529.1]
  X809_21310 [AHC21505.1]
  X809_05860 [AHC18803.1]
  X809_05855 [AHC18802.1]
  X809_15670 [AHC20509.1]
  X809_05945 [AHC18818.1]
  X809_20815 [AHC21416.1]
  X809_05850 [AHC18801.1]
  X809_09355 [AHC19419.1]
  X809_09675 [AHC19479.1]
  X809_21360 [AHC21514.1]
  X809_05940 [AHC18817.1]
  X809_11880 [AHC19896.1]
  X809_21220 [AHC21488.1]
GT5
  X809_14590 [AHC20320.1]
GT26
  X809_25045 [AHC22119.1]
  X809_05830 [AHC18797.1]
  X809_05950 [AHC18819.1]
GT28
  X809_17555 [AHC20864.1]
  X809_02595 [AHC18214.1]
  X809_02350 [AHC18166.1]
  X809_23405 [AHC21880.1]
  X809_07665 [AHC19104.2]
GT35
  X809_11165 [AHC19764.1]
GT51
  X809_16600 [AHC20685.1]
  X809_15075 [AHC20399.1]
  X809_16835 [AHC20731.1]
GT119
  X809_32685 [AIW40772.1]
  X809_31930 [AIW40636.1]
  X809_39880 [AIW42015.1]
GT121
  X809_05825 [AHC18796.1]
GTnc+GT2
  X809_08490 [AHC19257.1]
PL1
  X809_19580 [AHC21196.1]
  X809_07780 [AHC19125.1]
  X809_13450 [AHC20140.1]
PL1+CBM108+CE8
  X809_23195 [AHC21842.1]
PL3
  X809_04310 [AHC18525.1]
PL9
  X809_26515 [AHC22393.1]
PL10
  X809_08615 [AHC19281.1]
PL11
  X809_04520 [AHC18564.1]
  X809_04980 [AHC18641.1]
PL33
  X809_11335 [AHC19798.1]
CE2
  X809_20995 [AHC21448.1]
CE4
  X809_20065 [AHC21284.1]
  X809_01985 [AHC18100.1]
  X809_23690 [AHC21906.1]
  X809_06630 [AHC18916.1]
  X809_09035 [AHC19355.1]
  X809_14560 [AHC20314.1]
  X809_10470 [AHC19636.1]
  X809_12540 [AHC20009.1]
  X809_26530 [AHC22395.1]
CE4+CBM36
  X809_05325 [AHC18706.1]
CE7
  X809_26135 [AHC22321.1]
  X809_19705 [AHC21220.1]
CE8
  X809_17355 [AHC20825.1]
CE9
  X809_21150 [AHC21475.1]
CE12
  X809_03595 [AHC18393.1]
  X809_17395 [AHC20833.1]
  X809_07540 [AHC19084.1]
  X809_11695 [AHC19867.1]
CE14
  X809_15675 [AHC20510.1]
CBM12+GH23
  X809_13595 [AHC20156.1]
CBM13+GH5
  X809_21705 [AHC21581.1]
CBM22+CBM22+GH10
  X809_26285 [AHC22350.1]
CBM26+GH13
  X809_23335 [AHC21867.1]
CBM32
  X809_02960 [AHC18276.1]
CBM34+GH13
  X809_02025 [AHC18108.1]
CBM48+GH13
  X809_14595 [AHC20321.1]
CBM48+GH13+CBM41
  X809_19920 [AHC21256.1]
CBM50
  X809_27445 [AHC22559.1]
  X809_14565 [AHC20315.1]
  X809_05540 [AHC18746.1]
  X809_05600 [AHC18758.1]
  X809_06525 [AHC18899.1]
  X809_39605 [AIW41962.1]
CBM50+CBM50
  X809_20405 [AHC21336.1]
CBM63
  X809_18165 [AHC20981.1]
CBM66+CBM66+GH32+CBM66
  X809_04995 [AHC18643.1]
CBM66+PL1
  X809_00940 [AHC17930.1]